Urea degradation in Mucor saturninus

Class: Nitrogen metabolism. Proteins placed by automatic annotation (unreviewed entries).

Sub-pathway: CO(2) and NH(3) from urea (urease route)
Step 1 of 1: urease (EC 3.5.1.5). Genes: INT47_007342 (A0A8H7QXR2), INT47_010833 (A0A8H7UWC6)
  urea + 2 H2O + H(+) = hydrogencarbonate + 2 NH4(+) [RHEA:20557]
